One subsystem of 1777.3 (emmamglass/ProbioticsAndWomensHealth), a genome-scale metabolic model of Mycobacterium gastri: 10 reactions and 19 genes.
The model file names no subsystems; reactions are grouped by the subsystem or pathway that their identifiers have in BiGG, VMH, KEGG or MetaCyc, so a group may be only a fragment of its pathway.
Identifiers like hdl:HALDL1_11940 are KEGG genes, often of other species, which seem to stand in for this genome's matching genes.

- beta-D-Xylose + NADP ⇌ D-Xylonolactone + NADPH + H+ in the cytosol. D-xylose:NADP+ 1-oxidoreductase (EC 1.1.1.179), encoded by hdl:HALDL1_11940.
- NAD + beta-D-Xylose ⇌ NADH + H+ + D-Xylonolactone in the cytosol. D-xylose:NAD+ 1-oxidoreductase (EC 1.1.1.121), encoded by hdl:HALDL1_11940.
- 2,5-Dioxopentanoate + H2O + NADP ⇌ 2-Oxoglutarate + NADPH + 2 H+ in the cytosol. 2,5-dioxopentanoate:NADP+ 5-oxidoreductase (EC 1.2.1.26, 1.2.1.3), encoded by mkn:MKAN_16665 or mkn:MKAN_20970 or mkn:MKAN_05790 or mkn:MKAN_11260 or mkn:MKAN_16070 or mkn:MKAN_07650 or mkn:MKAN_07165 or mkn:MKAN_09825.
- 2-Dehydro-3-deoxy-D-xylonate ⇌ Glycolaldehyde + Pyruvate in the cytosol. 2-Dehydro-3-Deoxy-D-Pentonate Glycolaldehyde-Lyase (Pyruvate-Forming) (EC 4.1.2.28), encoded by nmk:CHR53_12345.
- Xylitol + NAD ⇌ D-Lyxulose + NADH + H+ in the cytosol. 2,3-cis-polyol(DPN) dehydrogenase (C3-5) (EC 1.1.1.9), encoded by pbf:CFX0092_A1384 or bmet:BMMGA3_13950.
- ATP + D-Lyxulose ⇌ ADP + H+ + D-Xylulose5-phosphate in the cytosol. Xylulokinase (EC 2.7.1.17), encoded by mkn:MKAN_19815.
- L-ribulose-5-phosphate ⇌ L-Xylulose 5-phosphate in the cytosol. Ribulose Phosphate 3 Epimerase (EC 5.-.-.-, 5.1.3.1, 5.1.3.22), encoded by mmi:MMAR_2510.
- 2-keto-3-deoxygluconate + NAD ⇌ 2,5-Diketo-3-deoxy-D-gluconate + NADH + H+ in the cytosol. 2-Dehydro-3-deoxy-D-gluconate:NAD+ 5-oxidoreductase (EC 1.1.1.125, 1.1.1.127), encoded by mkn:MKAN_26895 or now:GBF35_26585 or mtc:MT1753.1.
- Ribitol + NAD ⇌ alpha-D-Ribulose + NADH + H+ in the cytosol. Ribitol:NAD+ 2-oxidoreductase (EC 1.1.1.56), encoded by mmw:Mmwyl1_1991.
- UTP + Glucose-1-phosphate ⇌ PPi + UDP-glucose in the cytosol. GALU (EC 2.7.7.9), encoded by mkn:MKAN_08825.

Subsystem: Pentose and glucuronate interconversions